# HFE
Organism: Bos taurus

Ligands in cell-cell communication lists:
B2M (Beta-2-microglobulin): listed by ConnectomeDB2025; inferred from the human pair; PMID 39128984
HJV: listed by ConnectomeDB2025; inferred from the human pair; PMID 22728873